A KEGG organism pathway
Organism: Desmodus rotundus (common vampire bat) (Eukaryotes > Animals > Mammals > Chiroptera)
Projected from a reference pathway through KEGG orthologs, so not all of it need apply to this organism.

## Reaction sequence 1
1) Dolichyl phosphate => N-Acetyl-D-glucosaminyldiphosphodolichol. UDP-N-acetyl-alpha-D-glucosamine + Dolichyl phosphate <=> UMP + N-Acetyl-D-glucosaminyldiphosphodolichol (R05969, EC 2.7.8.15). Catalysed by UDP-N-acetylglucosamine--dolichyl-phosphate N-acetylglucosaminephosphotransferase: DPAGT1 (112314388).
2) N-Acetyl-D-glucosaminyldiphosphodolichol => N,N'-Chitobiosyldiphosphodolichol. UDP-N-acetyl-D-glucosamine + N-Acetyl-D-glucosaminyldiphosphodolichol <=> UDP + N,N'-Chitobiosyldiphosphodolichol (R05970, EC 2.4.1.141). Catalysed by beta-1,4-N-acetylglucosaminyltransferase: ALG13 (112303548), 112314765; beta-1,4-N-acetylglucosaminyltransferase: ALG14 (112314071).
3) N,N'-Chitobiosyldiphosphodolichol => (GlcNAc)2 (Man)1 (PP-Dol)1. GDP-D-mannose + N,N'-Chitobiosyldiphosphodolichol <=> GDP + G00003 (R05972, EC 2.4.1.142). Catalysed by beta-1,4-mannosyltransferase: ALG1 (112298385).
4) (GlcNAc)2 (Man)1 (PP-Dol)1 => (GlcNAc)2 (Man)2 (PP-Dol)1. GDP-D-mannose + G00003 <=> GDP + G00004 (R05973, EC 2.4.1.132). Catalysed by alpha-1,3/alpha-1,6-mannosyltransferase: ALG2 (112304450).
5) (GlcNAc)2 (Man)2 (PP-Dol)1 => (GlcNAc)2 (Man)3 (PP-Dol)1. GDP-D-mannose + G00004 <=> GDP + G00005 (R06238, EC 2.4.1.257). Catalysed by alpha-1,3/alpha-1,6-mannosyltransferase: ALG2.
6) (GlcNAc)2 (Man)3 (PP-Dol)1 => (GlcNAc)2 (Man)4 (PP-Dol)1. G00005 + GDP-D-mannose <=> G10526 + GDP (R06127, EC 2.4.1.131). Catalysed by alpha-1,2-mannosyltransferase: ALG11 (112312208).
7) (GlcNAc)2 (Man)4 (PP-Dol)1 => (GlcNAc)2 (Man)5 (PP-Dol)1. G10526 + GDP-D-mannose <=> G00006 + GDP (R06128, EC 2.4.1.131). Catalysed by alpha-1,2-mannosyltransferase: ALG11.
8) (GlcNAc)2 (Man)5 (PP-Dol)1 => (GlcNAc)2 (Man)6 (PP-Dol)1. Dolichyl phosphate D-mannose + G00006 <=> Dolichyl phosphate + G10595 (R06258, EC 2.4.1.258). Catalysed by alpha-1,3-mannosyltransferase: ALG3 (112305128).
9) (GlcNAc)2 (Man)6 (PP-Dol)1 => (GlcNAc)2 (Man)7 (PP-Dol)1. Dolichyl phosphate D-mannose + G10595 <=> Dolichyl phosphate + G10596 (R06259, EC 2.4.1.259). Catalysed by alpha-1,2-mannosyltransferase: ALG9 (112314354).
10) (GlcNAc)2 (Man)7 (PP-Dol)1 => (GlcNAc)2 (Man)8 (PP-Dol)1. Dolichyl phosphate D-mannose + G10596 <=> Dolichyl phosphate + G10597 (R06260, EC 2.4.1.260). Catalysed by alpha-1,6-mannosyltransferase: ALG12 (112321642).
11) (GlcNAc)2 (Man)8 (PP-Dol)1 => (GlcNAc)2 (Man)9 (PP-Dol)1. Dolichyl phosphate D-mannose + G10597 <=> Dolichyl phosphate + G00007 (R06261, EC 2.4.1.261). Catalysed by alpha-1,2-mannosyltransferase: ALG9.
12) From the substrate of step 1: Dolichyl phosphate => Dolichyl beta-D-glucosyl phosphate. UDP-glucose + Dolichyl phosphate <=> UDP + Dolichyl beta-D-glucosyl phosphate (R01005, EC 2.4.1.117). Catalysed by dolichyl-phosphate beta-glucosyltransferase: ALG5 (112311825).
13) Dolichyl beta-D-glucosyl phosphate + (GlcNAc)2 (Man)9 (PP-Dol)1 => (Glc)1 (GlcNAc)2 (Man)9 (PP-Dol)1. Dolichyl D-glucosyl phosphate + G00007 <=> Dolichyl phosphate + G10598 (R06262, EC 2.4.1.267). Catalysed by alpha-1,3-glucosyltransferase: ALG6 (112309365).
14) (Glc)1 (GlcNAc)2 (Man)9 (PP-Dol)1 => (Glc)2 (GlcNAc)2 (Man)9 (PP-Dol)1. Dolichyl D-glucosyl phosphate + G10598 <=> Dolichyl phosphate + G10599 (R06263, EC 2.4.1.265). Catalysed by alpha-1,3-glucosyltransferase: ALG8 (112316014).
15) (Glc)2 (GlcNAc)2 (Man)9 (PP-Dol)1 => (Glc)3 (GlcNAc)2 (Man)9 (PP-Dol)1. Dolichyl D-glucosyl phosphate + G10599 <=> Dolichyl phosphate + G00008 (R06264, EC 2.4.1.256). Catalysed by alpha-1,2-glucosyltransferase: ALG10 (112318398).

## Reaction sequence 2
1) (GlcNAc)3 (Man)5 (Asn)1 => (GlcNAc)3 (Man)3 (Asn)1. G00013 + 2 H2O <=> G00014 + 2 alpha-D-Mannose (R05984, EC 3.2.1.114). Catalysed by alpha-mannosidase II: MAN2A2 (112305889), MAN2A1 (112307206).
2) (GlcNAc)3 (Man)3 (Asn)1 => (GlcNAc)4 (Man)3 (Asn)1. UDP-N-acetyl-D-glucosamine + G00014 <=> UDP + G00015 (R05985, EC 2.4.1.143). Catalysed by alpha-1,6-mannosyl-glycoprotein beta-1,2-N-acetylglucosaminyltransferase: MGAT2 (112301789).
3) (GlcNAc)4 (Man)3 (Asn)1 => (GlcNAc)5 (Man)3 (Asn)1. UDP-N-acetyl-D-glucosamine + G00015 <=> UDP + G00019 (R05986, EC 2.4.1.144). Catalysed by beta-1,4-mannosyl-glycoprotein beta-1,4-N-acetylglucosaminyltransferase: MGAT3 (112321867).
4) From the product of step 2: (GlcNAc)4 (Man)3 (Asn)1 => (GlcNAc)5 (Man)3 (Asn)1. UDP-N-acetyl-D-glucosamine + G00015 <=> UDP + G00020 (R05987, EC 2.4.1.145). Catalysed by alpha-1,3-mannosylglycoprotein beta-1,4-N-acetylglucosaminyltransferase A/B: MGAT4B (112296388), MGAT4D (112312495), MGAT4A (112315148).
5) (GlcNAc)5 (Man)3 (Asn)1 => (GlcNAc)6 (Man)3 (Asn)1. UDP-N-acetyl-D-glucosamine + G00020 <=> UDP + G00021 (R05991, EC 2.4.1.155). Catalysed by alpha-1,3(6)-mannosylglycoprotein beta-1,6-N-acetyl-glucosaminyltransferase: MGAT5 (112313014); mannosyl alpha-1,6-glycoprotein beta-1,6-N-acetyl-glucosaminyltransferase, isozyme B: MGAT5B (112298821).
6) (GlcNAc)6 (Man)3 (Asn)1 => (GlcNAc)7 (Man)3 (Asn)1. UDP-N-acetyl-D-glucosamine + G00021 <=> UDP + G00022 (R05992, EC 2.4.1.201). Catalysed by alpha-1,3-mannosylglycoprotein beta-1,4-N-acetylglucosaminyltransferase C: MGAT4C (112304367), 112318900.
7) From the product of step 2: (GlcNAc)4 (Man)3 (Asn)1 => Core fucose. GDP-L-fucose + G00015 <=> GDP + Core fucose (R05988, EC 2.4.1.68). Catalysed by glycoprotein 6-alpha-L-fucosyltransferase: FUT8 (112310956).
8) Core fucose => (Gal)2 (GlcNAc)4 (LFuc)1 (Man)3 (Asn)1. 2 UDP-D-galactose + Core fucose <=> 2 UDP + G00017 (R05989, EC 2.4.1.38). Catalysed by beta-1,4-galactosyltransferase 1: B4GALT1 (112304428); beta-1,4-galactosyltransferase 2: B4GALT2 (112314589); beta-1,4-galactosyltransferase 3: B4GALT3 (112298941).
9) (Gal)2 (GlcNAc)4 (LFuc)1 (Man)3 (Asn)1 => DS 3. 2 CMP-N-acetylneuraminate + G00017 <=> 2 CMP + DS 3 (R05990, EC 2.4.3.1). Catalysed by beta-galactoside alpha-2,6-sialyltransferase (sialyltransferase 1): ST6GAL1 (112308352).

## Reaction sequence 3
1) (Glc)3 (GlcNAc)2 (Man)9 (Asn)1 => (Glc)2 (GlcNAc)2 (Man)9 (Asn)1. H2O + G00009 <=> beta-D-Glucose + G00171 (R05979, EC 3.2.1.106). Catalysed by mannosyl-oligosaccharide glucosidase: MOGS (112303069).
2) (Glc)2 (GlcNAc)2 (Man)9 (Asn)1 => (Glc)1 (GlcNAc)2 (Man)9 (Asn)1. H2O + G00171 <=> D-Glucose + G00010 (R05980, EC 3.2.1.207). Catalysed by mannosyl-oligosaccharide alpha-1,3-glucosidase: GANAB (112317063).
3) (Glc)1 (GlcNAc)2 (Man)9 (Asn)1 => (GlcNAc)2 (Man)9 (Asn)1. H2O + G00010 <=> D-Glucose + G00011 (R05981, EC 3.2.1.207). Catalysed by mannosyl-oligosaccharide alpha-1,3-glucosidase: GANAB.
4) (GlcNAc)2 (Man)9 (Asn)1 => (GlcNAc)2 (Man)8 (Asn)1. H2O + G00011 <=> D-Mannose + G10694 (R06722, EC 3.2.1.209). Catalysed by endoplasmic reticulum Man9GlcNAc2 1,2-alpha-mannosidase: MAN1B1 (112306395).
5) (GlcNAc)2 (Man)8 (Asn)1 => (GlcNAc)2 (Man)5 (Asn)1. G10694 + 3 H2O <=> G00012 + 3 D-Mannose (R12479, EC 3.2.1.113). Catalysed by mannosyl-oligosaccharide alpha-1,2-mannosidase: MAN1A1 (112297042), MAN1C1 (112299230), MAN1A2 (112314012).

## Further reactions
- (Glc)3 (GlcNAc)2 (Man)9 (PP-Dol)1 + Protein asparagine => Dolichyl diphosphate + (Glc)3 (GlcNAc)2 (Man)9 (Asn)1. Protein asparagine + G00008 <=> Dolichyl diphosphate + G00009 (R05976, EC 2.4.99.18). Catalysed by dolichyl-diphosphooligosaccharide---protein glycosyltransferase: STT3A (112301775), STT3B (112309654); dolichyl-diphosphooligosaccharide---protein glycosyltransferase subunit 1 (ribophorin I): RPN1 (112322572); dolichyl-diphosphooligosaccharide---protein glycosyltransferase subunit 2 (ribophorin II): RPN2 (112303601); dolichyl-diphosphooligosaccharide---protein glycosyltransferase subunit DAD1/OST2: DAD1 (112301551); dolichyl-diphosphooligosaccharide---protein glycosyltransferase subunit DDOST/WBP1: DDOST (112299176); dolichyl-diphosphooligosaccharide---protein glycosyltransferase subunit MAGT1/TUSC3: TUSC3 (112306698), MAGT1 (112317930); oligosaccharyltransferase complex subunit OSTC: 112313557; transmembrane protein 258: TMEM258 (112317162); dolichyl-diphosphooligosaccharide--protein glycosyltransferase subunit KCP2: KRTCAP2 (112315568).
- Dolichol => Dolichyl phosphate. CTP + Dolichol <=> CDP + Dolichyl phosphate (R01018, EC 2.7.1.108). Catalysed by dolichol kinase: DOLK (112306231).
- GDP-mannose + Dolichyl phosphate => Dolichyl phosphate D-mannose. GDP-mannose + Dolichyl phosphate <=> GDP + Dolichyl phosphate D-mannose (R01009, EC 2.4.1.83). Catalysed by dolichol-phosphate mannosyltransferase: DPM1 (112303996); dolichol phosphate-mannose biosynthesis regulatory protein: DPM2 (112306345); dolichol-phosphate mannosyltransferase subunit 3: DPM3 (112316792).
- (GlcNAc)2 (Man)5 (Asn)1 => (GlcNAc)3 (Man)5 (Asn)1. UDP-N-acetyl-D-glucosamine + G00012 <=> UDP + G00013 (R05983, EC 2.4.1.101). Catalysed by alpha-1,3-mannosyl-glycoprotein beta-1,2-N-acetylglucosaminyltransferase: MGAT1 (112296407).
- Dolichyl diphosphate => Dolichyl phosphate. Dolichyl diphosphate + H2O <=> Dolichyl phosphate + Orthophosphate (R01004, EC 3.6.1.43). Catalysed by dolichyldiphosphatase: DOLPP1 (112306309).
- Polyprenol => Dolichol. Dolichol + NADP+ <=> Polyprenol + NADPH + H+ (R12299, EC 1.3.1.94). Catalysed by 3-oxo-5-alpha-steroid 4-dehydrogenase 3 / polyprenol reductase: SRD5A3 (112316781).
- Polyprenol => ditrans,polycis-Polyprenal. Polyprenol + NAD+ <=> ditrans,polycis-Polyprenal + NADH + H+ (R13402, EC 1.1.1.441). Catalysed by polyprenol dehydrogenase [NAD(P)H]: DHRSX (112313324).
- ditrans,polycis-Polyprenal => Dolichal. Dolichal + NADP+ <=> ditrans,polycis-Polyprenal + NADPH + H+ (R13444, EC 1.3.1.94). Catalysed by 3-oxo-5-alpha-steroid 4-dehydrogenase 3 / polyprenol reductase: SRD5A3.
- Dolichal => Dolichol. Dolichol + NADP+ <=> Dolichal + NADPH + H+ (R13403, EC 1.1.1.441). Catalysed by polyprenol dehydrogenase [NAD(P)H]: DHRSX.

## Interactions and regulation (reference wiring, genes placed by orthology)
- Key: -> activation, -| inhibition, => induced expression, =| repressed expression, --- binding, -+- dissociation, ..> indirect effect, -/- lost interaction, ... state change.
- MAN1B1 is linked to MAN1A1/MAN1C1/MAN1A2 (relation type not given)
- MAN1A1/MAN1C1/MAN1A2 is linked to MGAT1 (relation type not given)

## Other genes on the map
- ST6GAL2 (112297515): beta-galactoside alpha-2,6-sialyltransferase 2 [K00779; EC 2.4.3.1]

This pathway is N-Glycan biosynthesis - Desmodus rotundus (common vampire bat).
KEGG pathway dro00510
Class: Metabolism > Glycan biosynthesis and metabolism

## Modules complete in this genome
- N-glycan precursor biosynthesis (M00055)
- N-glycosylation by oligosaccharyltransferase (M00072)
- N-glycan precursor trimming (M00073)
- N-glycan biosynthesis, complex type (M00075)
